Organism: Alca torda. Proteins placed by automatic annotation (unreviewed entries).

Sub-pathway: D-glyceraldehyde 3-phosphate and acetaldehyde from 2-deoxy-alpha-D-ribose 1-phosphate
Step 2 of 2: deoxyribose-phosphate aldolase (EC 4.1.2.4). Genes: Dera (ALCTOR_R05419, A0A7K6YXF2)
  2-deoxy-D-ribose 5-phosphate = D-glyceraldehyde 3-phosphate + acetaldehyde [RHEA:12821]

Pathway: 2-deoxy-D-ribose 1-phosphate degradation (carbohydrate degradation) in Alca torda.
